Organism: Pseudomonas endophytica. Proteins placed by automatic annotation (unreviewed entries).

Other members. Genes: efp (AQS70_20695, A0A0Q0XBH5)

Pathway: polypeptide chain elongation (protein biosynthesis) in Pseudomonas endophytica.
